Regulon: Zpz_sc01056.1.g00170.1.am.mk targets (part 2 of 2)
Species: Zoysia pacifica
Database: PlantRegMap

Genes with the motif in their promoter, continued:
Zpz_sc02812.1.g00030.1.sm.mk, Zpz_sc00633.1.g00090.1.sm.mk, Zpz_sc00491.1.g00050.1.sm.mkhc, Zpz_sc00304.1.g00370.1.am.mk, Zpz_sc00775.1.g00190.1.sm.mkhc, Zpz_sc00859.1.g00090.1.am.mkhc, Zpz_sc00141.1.g00490.1.am.mk, Zpz_sc01516.1.g00200.1.sm.mkhc, Zpz_sc00031.1.g00640.1.sm.mkhc, Zpz_sc00426.1.g00230.1.sm.mk, Zpz_sc00706.1.g00020.1.am.mk, Zpz_sc00012.1.g00310.1.sm.mk, Zpz_sc00002.1.g01200.1.sm.mkhc, Zpz_sc01080.1.g00030.1.sm.mk, Zpz_sc00461.1.g00250.1.am.mkhc, Zpz_sc03013.1.g00050.1.am.mk, Zpz_sc04702.1.g00030.1.am.mk, Zpz_sc00476.1.g00100.1.sm.mk, Zpz_sc01360.1.g00090.1.am.mkhc, Zpz_sc01986.1.g00050.1.sm.mkhc, Zpz_sc00038.1.g00020.1.am.mk, Zpz_sc01432.1.g00110.1.am.mk, Zpz_sc02367.1.g00050.1.am.mk, Zpz_sc01733.1.g00120.1.sm.mkhc, Zpz_sc00546.1.g00210.1.sm.mk,
Zpz_sc00077.1.g00020.1.sm.mkhc, Zpz_sc01178.1.g00040.1.am.mk, Zpz_sc00598.1.g00020.1.sm.mk, Zpz_sc01103.1.g00100.1.sm.mk, Zpz_sc00048.1.g00120.1.sm.mk, Zpz_sc00154.1.g00110.1.am.mk, Zpz_sc02471.1.g00030.1.am.mk, Zpz_sc02813.1.g00090.1.sm.mkhc, Zpz_sc01691.1.g00050.1.am.mk, Zpz_sc01824.1.g00020.1.am.mk, Zpz_sc00135.1.g00210.1.am.mk, Zpz_sc00563.1.g00140.1.sm.mkhc, Zpz_sc01785.1.g00080.1.am.mk, Zpz_sc00278.1.g00090.1.sm.mk, Zpz_sc00124.1.g00650.1.sm.mkhc, Zpz_sc00115.1.g00070.1.sm.mk, Zpz_sc00018.1.g00570.1.am.mk, Zpz_sc03765.1.g00050.1.sm.mkhc, Zpz_sc00147.1.g00040.1.sm.mk, Zpz_sc01278.1.g00130.1.sm.mkhc, Zpz_sc01592.1.g00030.1.sm.mkhc, Zpz_sc02651.1.g00060.1.am.mk, Zpz_sc02153.1.g00140.1.sm.mkhc, Zpz_sc00740.1.g00310.1.am.mk, Zpz_sc01543.1.g00060.1.am.mkhc,
Zpz_sc01167.1.g00130.1.sm.mk, Zpz_sc00292.1.g00200.1.sm.mkhc, Zpz_sc01043.1.g00100.1.sm.mk, Zpz_sc00423.1.g00040.1.sm.mk, Zpz_sc00411.1.g00240.1.am.mk, Zpz_sc02617.1.g00030.1.sm.mkhc, Zpz_sc00115.1.g00100.1.am.mkhc, Zpz_sc00120.1.g00030.1.am.mk, Zpz_sc04214.1.g00010.1.am.mk, Zpz_sc00052.1.g00030.1.am.mk, Zpz_sc01153.1.g00080.1.sm.mk, Zpz_sc04510.1.g00030.1.sm.mk, Zpz_sc00584.1.g00140.1.sm.mkhc, Zpz_sc00109.1.g00580.1.am.mkhc, Zpz_sc01146.1.g00120.1.am.mkhc, Zpz_sc00591.1.g00200.1.am.mk, Zpz_sc00133.1.g00110.1.sm.mk, Zpz_sc00847.1.g00030.1.am.mk, Zpz_sc00001.1.g00670.1.sm.mkhc, Zpz_sc01790.1.g00040.1.am.mk, Zpz_sc01077.1.g00100.1.sm.mkhc, Zpz_sc00844.1.g00170.1.sm.mkhc, Zpz_sc00089.1.g00210.1.am.mkhc, Zpz_sc00797.1.g00180.1.am.mk, Zpz_sc01977.1.g00150.1.am.mk,
Zpz_sc00799.1.g00030.1.sm.mk, Zpz_sc01837.1.g00020.1.am.mk, Zpz_sc00569.1.g00270.1.sm.mk, Zpz_sc04151.1.g00020.1.sm.mk, Zpz_sc00387.1.g00190.1.am.mk, Zpz_sc03905.1.g00020.1.am.mk, Zpz_sc04903.1.g00050.1.am.mk, Zpz_sc00596.1.g00080.1.am.mk, Zpz_sc00441.1.g00130.1.sm.mkhc, Zpz_sc01058.1.g00150.1.am.mkhc, Zpz_sc04606.1.g00010.1.am.mk, Zpz_sc01718.1.g00090.1.am.mk, Zpz_sc02706.1.g00050.1.am.mk, Zpz_sc00500.1.g00060.1.am.mk, Zpz_sc00569.1.g00260.1.am.mk, Zpz_sc02979.1.g00090.1.sm.mkhc, Zpz_sc00880.1.g00030.1.am.mk, Zpz_sc00187.1.g00190.1.sm.mk, Zpz_sc04732.1.g00020.1.am.mk, Zpz_sc01607.1.g00130.1.sm.mk, Zpz_sc00033.1.g00630.1.sm.mkhc, Zpz_sc04414.1.g00030.1.sm.mkhc, Zpz_sc00655.1.g00260.1.am.mk, Zpz_sc00261.1.g00140.1.am.mk, Zpz_sc01702.1.g00050.1.am.mk,
Zpz_sc02187.1.g00010.1.am.mk, Zpz_sc03741.1.g00010.1.sm.mk, Zpz_sc00509.1.g00160.1.sm.mkhc, Zpz_sc00899.1.g00230.1.am.mk, Zpz_sc01694.1.g00200.1.sm.mkhc, Zpz_sc00058.1.g00890.1.sm.mkhc, Zpz_sc05701.1.g00010.1.sm.mk, Zpz_sc01930.1.g00180.1.am.mk, Zpz_sc00375.1.g00240.1.am.mk, Zpz_sc01052.1.g00050.1.am.mk, Zpz_sc00142.1.g00160.1.sm.mk, Zpz_sc00829.1.g00080.1.am.mk, Zpz_sc00158.1.g00300.1.sm.mk, Zpz_sc01310.1.g00140.1.sm.mk, Zpz_sc00596.1.g00270.1.sm.mk, Zpz_sc00003.1.g01100.1.am.mkhc, Zpz_sc00267.1.g00380.1.am.mkhc, Zpz_sc08027.1.g00010.1.am.mk, Zpz_sc04372.1.g00010.1.am.mk, Zpz_sc04757.1.g00030.1.sm.mk, Zpz_sc02442.1.g00110.1.sm.mkhc, Zpz_sc04527.1.g00010.1.am.mk, Zpz_sc00013.1.g00830.1.sm.mkhc, Zpz_sc00027.1.g00420.1.am.mk, Zpz_sc02617.1.g00120.1.am.mkhc,
Zpz_sc00116.1.g00180.1.am.mk, Zpz_sc00190.1.g00040.1.sm.mk, Zpz_sc02643.1.g00070.1.sm.mk, Zpz_sc00981.1.g00190.1.am.mk, Zpz_sc01238.1.g00110.1.sm.mk, Zpz_sc02153.1.g00150.1.am.mk, Zpz_sc03977.1.g00020.1.sm.mkhc, Zpz_sc00901.1.g00030.1.am.mk, Zpz_sc00035.1.g00470.1.am.mk, Zpz_sc00627.1.g00210.1.sm.mk, Zpz_sc00080.1.g00250.1.sm.mk, Zpz_sc03191.1.g00010.1.sm.mkhc, Zpz_sc02030.1.g00010.1.am.mk, Zpz_sc00089.1.g00150.1.am.mk, Zpz_sc00309.1.g00410.1.sm.mk, Zpz_sc04504.1.g00010.1.am.mk, Zpz_sc03760.1.g00010.1.sm.mk, Zpz_sc02012.1.g00010.1.sm.mk, Zpz_sc00007.1.g01600.1.sm.mk, Zpz_sc02522.1.g00020.1.sm.mkhc, Zpz_sc01455.1.g00060.1.am.mk, Zpz_sc04016.1.g00050.1.sm.mkhc, Zpz_sc00875.1.g00040.1.am.mkhc, Zpz_sc03562.1.g00020.1.am.mk, Zpz_sc01404.1.g00030.1.am.mk,
Zpz_sc07504.1.g00020.1.am.mk, Zpz_sc01050.1.g00030.1.am.mkhc, Zpz_sc00361.1.g00190.1.sm.mkhc, Zpz_sc03574.1.g00030.1.am.mk, Zpz_sc03266.1.g00020.1.sm.mk, Zpz_sc00426.1.g00240.1.sm.mk, Zpz_sc00104.1.g00200.1.sm.mkhc, Zpz_sc02925.1.g00070.1.am.mk, Zpz_sc02352.1.g00030.1.am.mk, Zpz_sc01151.1.g00030.1.am.mk, Zpz_sc01188.1.g00160.1.am.mk, Zpz_sc02733.1.g00040.1.sm.mk, Zpz_sc00311.1.g00280.1.am.mk, Zpz_sc04164.1.g00030.1.sm.mk, Zpz_sc06347.1.g00010.1.am.mk, Zpz_sc00660.1.g00030.1.am.mk, Zpz_sc04431.1.g00010.1.sm.mkhc, Zpz_sc03047.1.g00040.1.sm.mk, Zpz_sc01549.1.g00080.1.sm.mkhc, Zpz_sc00918.1.g00250.1.sm.mk, Zpz_sc00441.1.g00120.1.sm.mk, Zpz_sc00514.1.g00220.1.sm.mkhc, Zpz_sc02812.1.g00080.1.sm.mk, Zpz_sc00298.1.g00200.1.sm.mk, Zpz_sc02456.1.g00140.1.am.mk,
Zpz_sc00732.1.g00190.1.am.mk, Zpz_sc00581.1.g00150.1.sm.mk, Zpz_sc01049.1.g00110.1.sm.mk, Zpz_sc00201.1.g00230.1.am.mk, Zpz_sc03279.1.g00020.1.sm.mkhc, Zpz_sc00461.1.g00030.1.sm.mk, Zpz_sc02465.1.g00070.1.sm.mkhc, Zpz_sc05266.1.g00020.1.am.mk, Zpz_sc00361.1.g00180.1.sm.mk, Zpz_sc01162.1.g00010.1.am.mk, Zpz_sc03636.1.g00010.1.am.mk, Zpz_sc00168.1.g00090.1.am.mk, Zpz_sc00225.1.g00010.1.sm.mkhc, Zpz_sc02193.1.g00020.1.sm.mkhc, Zpz_sc01176.1.g00180.1.sm.mkhc, Zpz_sc00385.1.g00130.1.am.mk, Zpz_sc01134.1.g00130.1.am.mkhc, Zpz_sc01294.1.g00020.1.sm.mk, Zpz_sc00017.1.g00100.1.sm.mk, Zpz_sc00586.1.g00290.1.am.mk, Zpz_sc04165.1.g00030.1.sm.mk, Zpz_sc01250.1.g00170.1.sm.mkhc, Zpz_sc00164.1.g00480.1.am.mk, Zpz_sc00158.1.g00590.1.am.mk, Zpz_sc01958.1.g00010.1.am.mk,
Zpz_sc00700.1.g00060.1.am.mk, Zpz_sc00322.1.g00340.1.am.mk, Zpz_sc00149.1.g00550.1.am.mk, Zpz_sc02108.1.g00060.1.am.mk, Zpz_sc01003.1.g00290.1.sm.mkhc, Zpz_sc01165.1.g00170.1.am.mk, Zpz_sc00169.1.g00020.1.am.mkhc, Zpz_sc02421.1.g00020.1.am.mk, Zpz_sc00552.1.g00100.1.sm.mk, Zpz_sc02427.1.g00060.1.am.mk, Zpz_sc03438.1.g00070.1.am.mk, Zpz_sc01643.1.g00100.1.am.mk, Zpz_sc03203.1.g00060.1.am.mk, Zpz_sc00599.1.g00050.1.sm.mk, Zpz_sc01609.1.g00100.1.am.mk, Zpz_sc00694.1.g00010.1.sm.mkhc, Zpz_sc00035.1.g00620.1.sm.mk, Zpz_sc00475.1.g00120.1.sm.mkhc, Zpz_sc03385.1.g00060.1.am.mk, Zpz_sc00145.1.g00470.1.am.mk, Zpz_sc01101.1.g00200.1.sm.mk, Zpz_sc00636.1.g00380.1.sm.mk, Zpz_sc00660.1.g00290.1.sm.mkhc, Zpz_sc00347.1.g00230.1.sm.mk, Zpz_sc00506.1.g00190.1.am.mk,
Zpz_sc03203.1.g00070.1.am.mk, Zpz_sc00358.1.g00080.1.sm.mkhc, Zpz_sc00331.1.g00010.1.am.mk, Zpz_sc00194.1.g00660.1.am.mk, Zpz_sc00311.1.g00380.1.sm.mk, Zpz_sc00508.1.g00020.1.sm.mk, Zpz_sc01357.1.g00200.1.sm.mk, Zpz_sc01385.1.g00150.1.sm.mkhc, Zpz_sc00903.1.g00070.1.sm.mk, Zpz_sc02996.1.g00110.1.sm.mkhc, Zpz_sc01560.1.g00120.1.am.mk, Zpz_sc00049.1.g00250.1.am.mk, Zpz_sc03109.1.g00010.1.sm.mk, Zpz_sc07904.1.g00010.1.sm.mk, Zpz_sc00385.1.g00190.1.am.mk, Zpz_sc00209.1.g00550.1.sm.mkhc, Zpz_sc03055.1.g00130.1.am.mk, Zpz_sc01879.1.g00160.1.sm.mkhc, Zpz_sc04666.1.g00020.1.sm.mkhc, Zpz_sc00136.1.g00090.1.sm.mkhc, Zpz_sc01865.1.g00020.1.am.mk, Zpz_sc00916.1.g00140.1.sm.mkhc, Zpz_sc07035.1.g00010.1.am.mk, Zpz_sc01808.1.g00140.1.am.mkhc, Zpz_sc00020.1.g00600.1.sm.mk,
Zpz_sc00522.1.g00020.1.sm.mk, Zpz_sc00565.1.g00430.1.am.mk, Zpz_sc00889.1.g00030.1.sm.mk, Zpz_sc00142.1.g00490.1.am.mkhc, Zpz_sc00661.1.g00390.1.sm.mkhc, Zpz_sc01680.1.g00190.1.am.mk, Zpz_sc01391.1.g00010.1.am.mk, Zpz_sc02108.1.g00050.1.am.mkhc, Zpz_sc00588.1.g00050.1.am.mk, Zpz_sc00307.1.g00190.1.am.mk, Zpz_sc00220.1.g00030.1.sm.mkhc, Zpz_sc03801.1.g00030.1.am.mk, Zpz_sc00509.1.g00140.1.am.mk, Zpz_sc03438.1.g00060.1.am.mk, Zpz_sc02747.1.g00080.1.sm.mkhc, Zpz_sc00730.1.g00270.1.am.mk, Zpz_sc00909.1.g00050.1.sm.mk, Zpz_sc01521.1.g00080.1.sm.mkhc, Zpz_sc01417.1.g00270.1.am.mk, Zpz_sc01862.1.g00130.1.sm.mkhc, Zpz_sc02361.1.g00050.1.sm.mk, Zpz_sc00596.1.g00090.1.am.mk, Zpz_sc00011.1.g00200.1.am.mk, Zpz_sc02391.1.g00030.1.am.mk, Zpz_sc04510.1.g00010.1.am.mk,
Zpz_sc00728.1.g00040.1.sm.mk, Zpz_sc00360.1.g00280.1.am.mk, Zpz_sc01239.1.g00020.1.am.mk, Zpz_sc01436.1.g00030.1.am.mkhc, Zpz_sc02303.1.g00030.1.am.mk, Zpz_sc02242.1.g00100.1.am.mk, Zpz_sc00395.1.g00070.1.am.mk, Zpz_sc02213.1.g00070.1.sm.mkhc, Zpz_sc00421.1.g00230.1.am.mk, Zpz_sc00037.1.g00360.1.am.mk, Zpz_sc01118.1.g00060.1.sm.mkhc, Zpz_sc00095.1.g00380.1.sm.mkhc, Zpz_sc01098.1.g00130.1.am.mk, Zpz_sc01410.1.g00020.1.am.mk, Zpz_sc03949.1.g00030.1.sm.mkhc, Zpz_sc03164.1.g00020.1.am.mkhc, Zpz_sc01019.1.g00070.1.am.mk, Zpz_sc02018.1.g00020.1.sm.mk, Zpz_sc00728.1.g00050.1.am.mk, Zpz_sc00422.1.g00220.1.am.mk, Zpz_sc00310.1.g00230.1.sm.mkhc, Zpz_sc01516.1.g00180.1.am.mk, Zpz_sc00454.1.g00100.1.sm.mk, Zpz_sc00380.1.g00100.1.am.mk, Zpz_sc04334.1.g00010.1.sm.mkhc,
Zpz_sc00535.1.g00280.1.am.mk, Zpz_sc03110.1.g00040.1.sm.mkhc, Zpz_sc04113.1.g00010.1.sm.mk, Zpz_sc01618.1.g00180.1.sm.mk, Zpz_sc02685.1.g00040.1.am.mk, Zpz_sc00013.1.g00390.1.sm.mkhc, Zpz_sc00268.1.g00060.1.am.mk, Zpz_sc04066.1.g00020.1.am.mk, Zpz_sc01927.1.g00010.1.am.mk, Zpz_sc00241.1.g00060.1.am.mk, Zpz_sc01653.1.g00090.1.sm.mk, Zpz_sc00763.1.g00180.1.sm.mkhc, Zpz_sc01156.1.g00120.1.sm.mkhc, Zpz_sc01019.1.g00060.1.sm.mkhc, Zpz_sc02475.1.g00100.1.sm.mk, Zpz_sc00465.1.g00070.1.sm.mk, Zpz_sc02896.1.g00060.1.sm.mkhc, Zpz_sc10702.1.g00010.1.am.mk, Zpz_sc02514.1.g00030.1.am.mk, Zpz_sc00890.1.g00080.1.sm.mkhc, Zpz_sc00645.1.g00050.1.sm.mkhc, Zpz_sc02651.1.g00050.1.sm.mkhc, Zpz_sc00078.1.g00120.1.am.mk, Zpz_sc01176.1.g00070.1.am.mk, Zpz_sc07056.1.g00020.1.am.mk,
Zpz_sc00040.1.g00630.1.sm.mk, Zpz_sc02758.1.g00040.1.sm.mkhc, Zpz_sc01970.1.g00100.1.am.mk, Zpz_sc00497.1.g00080.1.sm.mkhc, Zpz_sc00644.1.g00190.1.sm.mk, Zpz_sc00565.1.g00240.1.am.mk, Zpz_sc00321.1.g00280.1.am.mk, Zpz_sc03307.1.g00040.1.sm.mk, Zpz_sc01311.1.g00070.1.am.mk, Zpz_sc00871.1.g00090.1.sm.mk, Zpz_sc01689.1.g00100.1.sm.mkhc, Zpz_sc00221.1.g00270.1.sm.mkhc, Zpz_sc01616.1.g00030.1.am.mk, Zpz_sc07756.1.g00010.1.am.mk, Zpz_sc01112.1.g00020.1.sm.mk, Zpz_sc04016.1.g00040.1.sm.mk, Zpz_sc00160.1.g00390.1.sm.mkhc, Zpz_sc00829.1.g00140.1.sm.mk, Zpz_sc00267.1.g00010.1.am.mk, Zpz_sc01919.1.g00090.1.am.mk, Zpz_sc00323.1.g00050.1.sm.mkhc, Zpz_sc01318.1.g00130.1.sm.mk, Zpz_sc00231.1.g00070.1.am.mk, Zpz_sc00883.1.g00070.1.am.mk, Zpz_sc00763.1.g00190.1.sm.mk,
Zpz_sc01071.1.g00020.1.sm.mk, Zpz_sc01467.1.g00040.1.sm.mk, Zpz_sc00018.1.g00790.1.sm.mkhc, Zpz_sc00437.1.g00230.1.sm.mk, Zpz_sc00165.1.g00530.1.sm.mk, Zpz_sc01623.1.g00020.1.sm.mk, Zpz_sc00652.1.g00110.1.am.mkhc, Zpz_sc00381.1.g00170.1.sm.mk, Zpz_sc02040.1.g00080.1.sm.mk, Zpz_sc02577.1.g00020.1.sm.mk, Zpz_sc00887.1.g00140.1.am.mk, Zpz_sc00097.1.g00060.1.sm.mk, Zpz_sc00259.1.g00530.1.sm.mkhc, Zpz_sc01539.1.g00020.1.sm.mkhc, Zpz_sc01337.1.g00110.1.am.mk, Zpz_sc00607.1.g00080.1.sm.mk, Zpz_sc01026.1.g00140.1.sm.mkhc, Zpz_sc00064.1.g00200.1.sm.mk, Zpz_sc00263.1.g00320.1.am.mkhc, Zpz_sc01708.1.g00020.1.sm.mkhc, Zpz_sc00615.1.g00130.1.am.mk, Zpz_sc00195.1.g00150.1.sm.mkhc, Zpz_sc00235.1.g00380.1.am.mk, Zpz_sc03046.1.g00020.1.am.mk, Zpz_sc01824.1.g00010.1.sm.mk,
Zpz_sc00088.1.g00150.1.am.mk, Zpz_sc00001.1.g01430.1.am.mk, Zpz_sc00385.1.g00200.1.am.mk, Zpz_sc03727.1.g00010.1.sm.mkhc, Zpz_sc00887.1.g00150.1.am.mk, Zpz_sc00003.1.g00240.1.sm.mkhc, Zpz_sc01025.1.g00040.1.am.mk, Zpz_sc00116.1.g00010.1.sm.mkhc, Zpz_sc02559.1.g00020.1.sm.mk, Zpz_sc00707.1.g00010.1.am.mk, Zpz_sc00136.1.g00080.1.am.mk, Zpz_sc00381.1.g00240.1.sm.mkhc, Zpz_sc01317.1.g00200.1.am.mk, Zpz_sc02315.1.g00050.1.sm.mk, Zpz_sc00674.1.g00040.1.sm.mk, Zpz_sc02130.1.g00130.1.am.mkhc, Zpz_sc00620.1.g00140.1.sm.mk, Zpz_sc02222.1.g00070.1.sm.mkhc, Zpz_sc04604.1.g00020.1.am.mk, Zpz_sc02020.1.g00120.1.am.mkhc, Zpz_sc00192.1.g00150.1.sm.mk, Zpz_sc00457.1.g00080.1.sm.mk, Zpz_sc01017.1.g00040.1.am.mk, Zpz_sc00302.1.g00030.1.sm.mk, Zpz_sc00080.1.g00150.1.am.mk,
Zpz_sc02898.1.g00050.1.am.mk, Zpz_sc04026.1.g00070.1.am.mk, Zpz_sc04894.1.g00010.1.am.mk, Zpz_sc00371.1.g00390.1.sm.mk, Zpz_sc01293.1.g00050.1.sm.mk, Zpz_sc02529.1.g00040.1.sm.mk, Zpz_sc07946.1.g00010.1.sm.mk, Zpz_sc01038.1.g00180.1.am.mk, Zpz_sc00097.1.g00120.1.sm.mkhc, Zpz_sc02289.1.g00010.1.am.mk, Zpz_sc00275.1.g00140.1.am.mk, Zpz_sc04577.1.g00040.1.am.mk, Zpz_sc04140.1.g00030.1.sm.mkhc, Zpz_sc01304.1.g00010.1.am.mk, Zpz_sc00704.1.g00100.1.am.mk, Zpz_sc00883.1.g00080.1.am.mk, Zpz_sc02843.1.g00020.1.am.mkhc, Zpz_sc00088.1.g00200.1.am.mk, Zpz_sc01894.1.g00040.1.am.mk, Zpz_sc00932.1.g00120.1.am.mkhc, Zpz_sc01101.1.g00090.1.sm.mk, Zpz_sc02279.1.g00100.1.am.mk, Zpz_sc05152.1.g00010.1.am.mk, Zpz_sc00423.1.g00030.1.am.mk, Zpz_sc01807.1.g00110.1.sm.mk,
Zpz_sc00385.1.g00120.1.sm.mk, Zpz_sc00022.1.g00560.1.sm.mkhc, Zpz_sc00043.1.g00530.1.am.mk, Zpz_sc01857.1.g00080.1.sm.mk, Zpz_sc06743.1.g00010.1.am.mk, Zpz_sc00277.1.g00370.1.sm.mk, Zpz_sc01885.1.g00020.1.sm.mkhc, Zpz_sc00150.1.g00050.1.am.mk, Zpz_sc05395.1.g00010.1.am.mk, Zpz_sc02460.1.g00150.1.am.mk, Zpz_sc00579.1.g00100.1.am.mk, Zpz_sc00526.1.g00120.1.sm.mk, Zpz_sc03187.1.g00080.1.am.mk, Zpz_sc00782.1.g00190.1.am.mk, Zpz_sc00039.1.g00630.1.sm.mk, Zpz_sc04670.1.g00060.1.sm.mk, Zpz_sc00847.1.g00040.1.am.mkhc, Zpz_sc00186.1.g00180.1.am.mk, Zpz_sc00655.1.g00180.1.am.mk, Zpz_sc02736.1.g00020.1.am.mk, Zpz_sc00727.1.g00140.1.am.mk, Zpz_sc03266.1.g00110.1.sm.mk, Zpz_sc01330.1.g00070.1.am.mk, Zpz_sc03066.1.g00030.1.am.mkhc, Zpz_sc01929.1.g00020.1.am.mk,
Zpz_sc03469.1.g00040.1.sm.mk, Zpz_sc00588.1.g00130.1.am.mk, Zpz_sc01697.1.g00220.1.am.mk, Zpz_sc00434.1.g00070.1.am.mkhc, Zpz_sc00161.1.g00620.1.am.mk, Zpz_sc00010.1.g00200.1.am.mk, Zpz_sc00416.1.g00160.1.sm.mk, Zpz_sc00370.1.g00180.1.sm.mk, Zpz_sc00900.1.g00280.1.am.mkhc, Zpz_sc00393.1.g00100.1.sm.mk
